Pathway: Pentose phosphate pathway - Demequina sediminis
KEGG pathway dss00030
Organism: Demequina sediminis (Prokaryotes > Bacteria > Actinomycetota > Demequina)
Genes are placed on KEGG's reference pathway by orthology. The organism may not use every step.
Only part of this genome's gene assignments is listed here.
Class: Metabolism > Carbohydrate metabolism

The pentose phosphate pathway is a process of glucose turnover that produces NADPH as reducing equivalents and pentoses as essential parts of nucleotides. There are two different phases in the pathway. One is irreversible oxidative phase in which glucose-6P is converted to ribulose-5P by oxidative decarboxylation, and NADPH is generated. The other is reversible non-oxidative phase in which phosphorylated sugars are interconverted to generate xylulose-5P, ribulose-5P, and ribose-5P. Phosphoribosyl pyrophosphate (PRPP) formed from ribose-5P is an activated compound used in the biosynthesis of histidine and purine/pyrimidine nucleotides. This pathway map also shows the Entner-Doudoroff pathway where 6-P-gluconate is dehydrated and then cleaved into pyruvate and glyceraldehyde-3P.

Pentose phosphate pathway, oxidative phase, glucose-6P => ribulose-5P (module M00006, complete in this genome):
Step 1: beta-D-Glucose 6-phosphate => D-Glucono-1,5-lactone 6-phosphate. beta-D-Glucose 6-phosphate + NADP+ <=> D-Glucono-1,5-lactone 6-phosphate + NADPH + H+ (R02736, EC 1.1.1.363, 1.1.1.49). Catalysed by glucose-6-phosphate 1-dehydrogenase: zwf (GCM25873_09320). Alternatively: beta-D-Glucose 6-phosphate + NAD+ <=> D-Glucono-1,5-lactone 6-phosphate + NADH + H+ (R10907, EC 1.1.1.363). Catalysed by glucose-6-phosphate 1-dehydrogenase: zwf.
Step 2: D-Glucono-1,5-lactone 6-phosphate => 6-Phospho-D-gluconate. D-Glucono-1,5-lactone 6-phosphate + H2O <=> 6-Phospho-D-gluconate (R02035, EC 3.1.1.31). Catalysed by 6-phosphogluconolactonase: pgl (GCM25873_09340).
Step 3: 6-Phospho-D-gluconate => D-Ribulose 5-phosphate. 6-Phospho-D-gluconate + NADP+ <=> D-Ribulose 5-phosphate + CO2 + NADPH + H+ (R01528, EC 1.1.1.44). Catalysed by 6-phosphogluconate dehydrogenase: GCM25873_06830. Alternatively: 6-Phospho-D-gluconate + NAD+ <=> D-Ribulose 5-phosphate + CO2 + NADH + H+ (R10221, EC 1.1.1.343). Catalysed by 6-phosphogluconate dehydrogenase: GCM25873_06830.

Pentose phosphate pathway (Pentose phosphate cycle) (module M00004, partly present):
Step 1: beta-D-Glucose 6-phosphate => D-Glucono-1,5-lactone 6-phosphate. Reaction R02736 (zwf), as in step 1 of module M00006. Alternatively: Reaction R10907 (zwf), as in step 1 of module M00006.
Step 2: D-Glucono-1,5-lactone 6-phosphate => 6-Phospho-D-gluconate. Reaction R02035 (pgl), as in step 2 of module M00006.
Step 3: 6-Phospho-D-gluconate => D-Ribulose 5-phosphate. Reaction R01528 (GCM25873_06830), as in step 3 of module M00006. Alternatively: Reaction R10221 (GCM25873_06830), as in step 3 of module M00006.
Step 4: D-Ribulose 5-phosphate <=> D-Xylulose 5-phosphate (R01529, EC 5.1.3.1). Catalysed by ribulose-phosphate 3-epimerase: rpe (GCM25873_07960).
Step 5: From the product of step 3: D-Ribulose 5-phosphate <=> D-Ribose 5-phosphate. Reaction R01056.
Step 6: D-Ribose 5-phosphate + D-Xylulose 5-phosphate <=> Sedoheptulose 7-phosphate + D-Glyceraldehyde 3-phosphate. Sedoheptulose 7-phosphate + D-Glyceraldehyde 3-phosphate <=> D-Ribose 5-phosphate + D-Xylulose 5-phosphate (R01641, EC 2.2.1.1). Catalysed by transketolase: tktA (GCM25873_09310).
Step 7: Sedoheptulose 7-phosphate + D-Glyceraldehyde 3-phosphate <=> D-Erythrose 4-phosphate + D-Fructose 6-phosphate. Reaction R08575.
Step 8: D-Erythrose 4-phosphate + D-Xylulose 5-phosphate <=> D-Fructose 6-phosphate + D-Glyceraldehyde 3-phosphate. D-Fructose 6-phosphate + D-Glyceraldehyde 3-phosphate <=> D-Erythrose 4-phosphate + D-Xylulose 5-phosphate (R01067, EC 2.2.1.1). Catalysed by transketolase: tktA.
Step 9: D-Fructose 6-phosphate <=> alpha-D-Glucose 6-phosphate. alpha-D-Glucose 6-phosphate <=> D-Fructose 6-phosphate (R13199, EC 5.3.1.9). Catalysed by glucose-6-phosphate isomerase: pgi (GCM25873_01590).
Step 10: alpha-D-Glucose 6-phosphate <=> beta-D-Glucose 6-phosphate (R02739, EC 5.3.1.9). Catalysed by glucose-6-phosphate isomerase: pgi.

Formaldehyde assimilation, ribulose monophosphate pathway (module M00345, partly present):
Step 1: D-Ribulose 5-phosphate + Formaldehyde <=> D-arabino-Hex-3-ulose 6-phosphate. Reaction R05338.
Step 2: D-arabino-Hex-3-ulose 6-phosphate <=> D-Fructose 6-phosphate. Reaction R05339.
Step 3: D-Fructose 6-phosphate => D-Fructose 1,6-bisphosphate. ATP + D-Fructose 6-phosphate <=> ADP + D-Fructose 1,6-bisphosphate (R00756, EC 2.7.1.11). Catalysed by ATP-dependent phosphofructokinase / diphosphate-dependent phosphofructokinase: pfkA (GCM25873_09530).
Step 4: D-Fructose 1,6-bisphosphate <=> D-Glyceraldehyde 3-phosphate. D-Fructose 1,6-bisphosphate <=> Glycerone phosphate + D-Glyceraldehyde 3-phosphate (R01068, EC 4.1.2.13). Catalysed by fructose-bisphosphate aldolase, class II: fba (GCM25873_20250).

Further reactions:
D-Ribose 5-phosphate <=> 5-Phospho-alpha-D-ribose 1-diphosphate. ATP + D-Ribose 5-phosphate <=> AMP + 5-Phospho-alpha-D-ribose 1-diphosphate (R01049, EC 2.7.6.1). Catalysed by ribose-phosphate pyrophosphokinase: prs (GCM25873_16920).
D-Xylulose 5-phosphate => D-Glyceraldehyde 3-phosphate. D-Xylulose 5-phosphate + Orthophosphate <=> Acetyl phosphate + D-Glyceraldehyde 3-phosphate + H2O (R01621, EC 4.1.2.9). Catalysed by xylulose-5-phosphate/fructose-6-phosphate phosphoketolase: GCM25873_26940.
D-Fructose 6-phosphate <=> D-Fructose 1,6-bisphosphate. Diphosphate + D-Fructose 6-phosphate <=> Orthophosphate + D-Fructose 1,6-bisphosphate (R00764, EC 2.7.1.90). Catalysed by diphosphate-dependent phosphofructokinase: pfp (GCM25873_06320); ATP-dependent phosphofructokinase / diphosphate-dependent phosphofructokinase: pfkA.
alpha-D-Glucose 6-phosphate <=> beta-D-Fructose 6-phosphate (R02740, EC 5.3.1.9). Catalysed by glucose-6-phosphate isomerase: pgi.
2-Deoxy-D-ribose 5-phosphate <=> D-Glyceraldehyde 3-phosphate. 2-Deoxy-D-ribose 5-phosphate <=> D-Glyceraldehyde 3-phosphate + Acetaldehyde (R01066, EC 4.1.2.4). Catalysed by deoxyribose-phosphate aldolase: deoC (GCM25873_15700).

Modules complete in this genome:
PRPP biosynthesis, ribose-5P => PRPP (M00005)
Pentose phosphate pathway, oxidative phase, glucose-6P => ribulose-5P (M00006)
